3,4-dihydroxybenzoate biosynthesis in Akanthomyces lecanii RCEF 1005

Class: Aromatic compound metabolism. Proteins placed by automatic annotation (unreviewed entries).

Sub-pathway: 3,4-dihydroxybenzoate from 3-dehydroquinate
Step 1 of 2: 3-dehydroquinate dehydratase (EC 4.2.1.10). Genes: qutE (LEL_01786, A0A169YJJ9)
  3-dehydroquinate = 3-dehydroshikimate + H2O [RHEA:21096]
